# Arginine and proline metabolism - Citrus x clementina (clementine)
KEGG pathway cic00330
Organism: Citrus x clementina (clementine) (Eukaryotes > Plants > Eudicots > Rue family)
Derived from the reference map by orthology, which does not show that the pathway is active here.
Class: Metabolism > Amino acid metabolism

Proline metabolism (module M00972, complete in this genome):
(1) L-Ornithine <=> L-Glutamate 5-semialdehyde. L-Ornithine + 2-Oxoglutarate <=> L-Glutamate 5-semialdehyde + L-Glutamate (R00667, EC 2.6.1.13). Catalysed by ornithine--oxo-acid transaminase: CICLE_v10015647mg.
(2) L-Glutamate 5-semialdehyde <=> (S)-1-Pyrroline-5-carboxylate. L-Glutamate 5-semialdehyde <=> (S)-1-Pyrroline-5-carboxylate + H2O (R03314). Non-enzymatic.
(3) (S)-1-Pyrroline-5-carboxylate <=> L-Proline. L-Proline + NAD+ <=> (S)-1-Pyrroline-5-carboxylate + NADH + H+ (R01248, EC 1.5.1.2). Catalysed by pyrroline-5-carboxylate reductase: CICLE_v10005607mg. Alternatively: L-Proline + NADP+ <=> (S)-1-Pyrroline-5-carboxylate + NADPH + H+ (R01251, EC 1.5.1.2). Catalysed by pyrroline-5-carboxylate reductase: CICLE_v10005607mg.
(4) L-Proline => (S)-1-Pyrroline-5-carboxylate. L-Proline + Quinone <=> (S)-1-Pyrroline-5-carboxylate + Hydroquinone (R01253, EC 1.5.5.2). Catalysed by proline dehydrogenase: CICLE_v10011584mg.

Proline biosynthesis, glutamate => proline (module M00015, complete in this genome):
(1) L-Glutamate => L-Glutamyl 5-phosphate. ATP + L-Glutamate <=> ADP + L-Glutamyl 5-phosphate (R00239, EC 2.7.2.11). Catalysed by delta-1-pyrroline-5-carboxylate synthetase: CICLE_v10011176mg, CICLE_v10030839mg.
(2) L-Glutamyl 5-phosphate => L-Glutamate 5-semialdehyde. L-Glutamate 5-semialdehyde + Orthophosphate + NADP+ <=> L-Glutamyl 5-phosphate + NADPH + H+ (R03313, EC 1.2.1.41). Catalysed by delta-1-pyrroline-5-carboxylate synthetase: CICLE_v10011176mg, CICLE_v10030839mg.
(3) L-Glutamate 5-semialdehyde <=> (S)-1-Pyrroline-5-carboxylate. L-Glutamate 5-semialdehyde <=> (S)-1-Pyrroline-5-carboxylate + H2O (R03314). Non-enzymatic.
(4) (S)-1-Pyrroline-5-carboxylate <=> L-Proline. Reaction R01251 (CICLE_v10005607mg), as in step 3 of module M00972.

Polyamine biosynthesis, arginine => ornithine => putrescine (module M00134, complete in this genome):
(1) L-Arginine => L-Ornithine. L-Arginine + H2O <=> L-Ornithine + Urea (R00551, EC 3.5.3.1). Catalysed by arginase: CICLE_v10021006mg.
(2) L-Ornithine => Putrescine. L-Ornithine <=> Putrescine + CO2 (R00670, EC 4.1.1.17). Catalysed by ornithine decarboxylase: CICLE_v10031824mg, CICLE_v10020253mg.

Polyamine biosynthesis, arginine => agmatine => putrescine => spermidine (module M00133, partly present):
(1) L-Arginine => Agmatine. L-Arginine <=> Agmatine + CO2 (R00566, EC 4.1.1.19). Catalysed by arginine decarboxylase: CICLE_v10027873mg.
(2) Agmatine => Putrescine. Reaction R01157. No gene is listed for this step.
(3) New starting compound: S-Adenosyl-L-methionine => S-Adenosylmethioninamine. S-Adenosyl-L-methionine + H+ <=> S-Adenosylmethioninamine + CO2 (R00178, EC 4.1.1.50). Catalysed by S-adenosylmethionine decarboxylase: CICLE_v10013866mg, CICLE_v10005303mg, CICLE_v10010502mg, CICLE_v10033607mg.
(4) S-Adenosylmethioninamine + Putrescine => Spermidine. S-Adenosylmethioninamine + Putrescine <=> 5'-Methylthioadenosine + Spermidine (R01920, EC 2.5.1.16). Catalysed by spermidine synthase: CICLE_v10024359mg, CICLE_v10006705mg, CICLE_v10031988mg.

Further reactions:
- N4-Acetylaminobutanal => 4-Acetamidobutanoate. N4-Acetylaminobutanal + NAD+ + H2O <=> 4-Acetamidobutanoate + NADH + H+ (R05050, EC 1.2.1.3). Catalysed by aldehyde dehydrogenase (NAD+): CICLE_v10000776mg, CICLE_v10019638mg, CICLE_v10000949mg, CICLE_v10031155mg, CICLE_v10025492mg; aldehyde dehydrogenase family 7 member A1: CICLE_v10025411mg.
- L-Glutamate 5-semialdehyde => L-Glutamate. L-Glutamate 5-semialdehyde + NADP+ + H2O <=> L-Glutamate + NADPH + H+ (R13148, EC 1.2.1.88). Catalysed by 1-pyrroline-5-carboxylate dehydrogenase: CICLE_v10019562mg.
- L-Arginine => N(omega)-Hydroxyarginine. L-Arginine + Oxygen + NADPH + H+ <=> N(omega)-Hydroxyarginine + NADP+ + H2O (R00558, EC 1.14.13.39). Catalysed by nitric oxide-associated protein 1, plant: CICLE_v10004670mg.
- N(omega)-Hydroxyarginine => Nitric oxide. NADPH + 2 N(omega)-Hydroxyarginine + 2 Oxygen + H+ <=> NADP+ + 2 Nitric oxide + 2 L-Citrulline + 2 H2O (R00111, EC 1.14.13.39). Catalysed by nitric oxide-associated protein 1, plant: CICLE_v10004670mg.
- 4-Guanidinobutanamide => 4-Guanidinobutanoate. 4-Guanidinobutanamide + H2O <=> 4-Guanidinobutanoate + Ammonia (R03180, EC 3.5.1.4). Catalysed by amidase: CICLE_v10028187mg, CICLE_v10001239mg, CICLE_v10030231mg, CICLE_v10030294mg, CICLE_v10028203mg, CICLE_v10028286mg, CICLE_v10001213mg.
- Agmatine => N-Carbamoylputrescine. Agmatine + H2O <=> N-Carbamoylputrescine + Ammonia (R01416, EC 3.5.3.12). Catalysed by agmatine deiminase: CICLE_v10020592mg.
- N-Carbamoylputrescine => Putrescine. N-Carbamoylputrescine + H2O <=> Putrescine + CO2 + Ammonia (R01152, EC 3.5.1.53). Catalysed by N-carbamoylputrescine amidase: CICLE_v10028933mg.
- 4-Aminobutyraldehyde => 4-Aminobutanoate. 4-Aminobutyraldehyde + NADP+ + H2O <=> 4-Aminobutanoate + NADPH + H+ (R01986, EC 1.2.1.3). Catalysed by aldehyde dehydrogenase (NAD+): CICLE_v10000776mg, CICLE_v10019638mg, CICLE_v10000949mg, CICLE_v10031155mg, CICLE_v10025492mg; aldehyde dehydrogenase family 7 member A1: CICLE_v10025411mg.
- 4-Aminobutyraldehyde => 4-Aminobutanoate. 4-Aminobutyraldehyde + NAD+ + H2O <=> 4-Aminobutanoate + NADH + H+ (R02549, EC 1.2.1.3). Catalysed by aldehyde dehydrogenase (NAD+): CICLE_v10000776mg, CICLE_v10019638mg, CICLE_v10000949mg, CICLE_v10031155mg, CICLE_v10025492mg; aldehyde dehydrogenase family 7 member A1: CICLE_v10025411mg.
- Spermidine => 4-Aminobutyraldehyde. Spermidine + Oxygen + H2O <=> 1,3-Diaminopropane + 4-Aminobutyraldehyde + Hydrogen peroxide (R01914, EC 1.5.3.14). Catalysed by polyamine oxidase: CICLE_v10031331mg, CICLE_v10016050mg, CICLE_v10017492mg.
- Spermine => Spermidine. Spermine + Oxygen + H2O <=> Spermidine + 3-Aminopropanal + Hydrogen peroxide (R09076, EC 1.5.3.16, 1.5.3.17). Catalysed by spermine oxidase: CICLE_v10007864mg; polyamine oxidase: CICLE_v10031331mg, CICLE_v10016050mg, CICLE_v10017492mg; polyamine oxidase: CICLE_v10031239mg, CICLE_v10011567mg.
- Spermidine => Putrescine. Spermidine + Oxygen + H2O <=> Putrescine + 3-Aminopropanal + Hydrogen peroxide (R09077, EC 1.5.3.17). Catalysed by polyamine oxidase: CICLE_v10031239mg, CICLE_v10011567mg.
- L-Glutamate 5-semialdehyde => L-Glutamate. L-Glutamate 5-semialdehyde + NAD+ + H2O <=> L-Glutamate + NADH + H+ (R00245, EC 1.2.1.88). Catalysed by 1-pyrroline-5-carboxylate dehydrogenase: CICLE_v10019562mg.
- (S)-1-Pyrroline-5-carboxylate => L-Glutamate. (S)-1-Pyrroline-5-carboxylate + NAD+ + 2 H2O <=> L-Glutamate + NADH + H+ (R00707, EC 1.2.1.88). Catalysed by 1-pyrroline-5-carboxylate dehydrogenase: CICLE_v10019562mg.
- L-Proline => Hydroxyproline. L-Proline + 2-Oxoglutarate + Oxygen <=> Hydroxyproline + Succinate + CO2 (R01252, EC 1.14.11.2). Catalysed by prolyl 4-hydroxylase: CICLE_v10027070mg, CICLE_v10005478mg, CICLE_v10028993mg, CICLE_v10012224mg, CICLE_v10005535mg, CICLE_v10016152mg, CICLE_v10021508mg, CICLE_v10026208mg.
- L-1-Pyrroline-3-hydroxy-5-carboxylate => Hydroxyproline. Hydroxyproline + NAD+ <=> L-1-Pyrroline-3-hydroxy-5-carboxylate + NADH + H+ (R03291, EC 1.5.1.2). Catalysed by pyrroline-5-carboxylate reductase: CICLE_v10005607mg.
- L-1-Pyrroline-3-hydroxy-5-carboxylate => Hydroxyproline. Hydroxyproline + NADP+ <=> L-1-Pyrroline-3-hydroxy-5-carboxylate + NADPH + H+ (R03293, EC 1.5.1.2). Catalysed by pyrroline-5-carboxylate reductase: CICLE_v10005607mg.
- L-4-Hydroxyglutamate semialdehyde => L-erythro-4-Hydroxyglutamate. L-erythro-4-Hydroxyglutamate + NADH + H+ <=> L-4-Hydroxyglutamate semialdehyde + NAD+ + H2O (R05051, EC 1.2.1.88). Catalysed by 1-pyrroline-5-carboxylate dehydrogenase: CICLE_v10019562mg.
- L-erythro-4-Hydroxyglutamate => (4R)-4-Hydroxy-2-oxoglutarate. L-erythro-4-Hydroxyglutamate + 2-Oxoglutarate <=> (4R)-4-Hydroxy-2-oxoglutarate + L-Glutamate (R05052, EC 2.6.1.1). Catalysed by aspartate aminotransferase, chloroplastic: CICLE_v10008224mg; aspartate aminotransferase, cytoplasmic: CICLE_v10008274mg, CICLE_v10010704mg, CICLE_v10008489mg; aspartate aminotransferase, mitochondrial: CICLE_v10015347mg, CICLE_v10011760mg.
- L-1-Pyrroline-3-hydroxy-5-carboxylate => L-erythro-4-Hydroxyglutamate. L-1-Pyrroline-3-hydroxy-5-carboxylate + NAD+ + 2 H2O <=> L-erythro-4-Hydroxyglutamate + NADH + H+ (R04444, EC 1.2.1.88). Catalysed by 1-pyrroline-5-carboxylate dehydrogenase: CICLE_v10019562mg.
- L-1-Pyrroline-3-hydroxy-5-carboxylate => L-erythro-4-Hydroxyglutamate. L-1-Pyrroline-3-hydroxy-5-carboxylate + NADP+ + 2 H2O <=> L-erythro-4-Hydroxyglutamate + NADPH + H+ (R04445, EC 1.2.1.88). Catalysed by 1-pyrroline-5-carboxylate dehydrogenase: CICLE_v10019562mg.
- Peptide => L-Proline. Peptide + H2O <=> L-Proline + Peptide (R00135, EC 3.4.11.5). Catalysed by proline iminopeptidase: CICLE_v10030436mg.

Compounds on the reference map, across all species:
Peptide; S-Adenosyl-L-methionine; Pyruvate; L-Glutamate; Glyoxylate; L-Arginine; L-Ornithine; Urea; Putrescine; L-Proline; Agmatine; Sarcosine; p-Coumaroyl-CoA; Creatine; Spermidine; 4-Aminobutanoate; Feruloyl-CoA; 5-Aminopentanoate; N-Carbamoylputrescine; L-Aspartate 4-semialdehyde; Nitric oxide; 4-Aminobutyraldehyde; Guanidinoacetate; Spermine; D-Proline; Creatinine; Homocarnosine; 1,3-Diaminopropane; 4-Guanidinobutanoate; N-Carbamoylsarcosine; 5-Amino-2-oxopentanoic acid; S-Adenosylmethioninamine; Hydroxyproline; L-Glutamate 5-semialdehyde; N-Acetyl-L-glutamate 5-semialdehyde; Nopaline; Phosphocreatine; N-Methylhydantoin; 4-Guanidinobutanal; N-Acetylputrescine; 4-Acetamidobutanoate; 4-Guanidinobutanamide; Phosphoguanidinoacetate; L-Glutamyl 5-phosphate; N2-Succinyl-L-arginine; Norspermidine; N2-Succinyl-L-ornithine; 1-Pyrroline-2-carboxylate; 5-Guanidino-2-oxopentanoate; (S)-1-Pyrroline-5-carboxylate; Octopine; L-1-Pyrroline-3-hydroxy-5-carboxylate; trans-3-Hydroxy-L-proline; N-Succinyl-L-glutamate; N-Succinyl-L-glutamate 5-semialdehyde; N(omega)-Hydroxyarginine; N4-Acetylaminobutanal; L-4-Hydroxyglutamate semialdehyde; L-Arginine phosphate; (4R)-4-Hydroxy-2-oxoglutarate; L-erythro-4-Hydroxyglutamate; Feruloylputrescine; gamma-L-Glutamylputrescine; gamma-Glutamyl-gamma-aminobutyraldehyde; 4-(L-gamma-Glutamylamino)butanoate; Carboxyspermidine; Carboxynorspermidine; p-Coumaroylputrescine; cis-3-Hydroxy-L-proline

Modules complete in this genome:
- Polyamine biosynthesis, arginine => ornithine => putrescine (M00134)
- Proline biosynthesis, glutamate => proline (M00015)
- Proline degradation, proline => glutamate (M00970)
- Proline metabolism (M00972)

Related pathways:
- Citrate cycle (TCA cycle); Arginine biosynthesis; Alanine, aspartate and glutamate metabolism; Glycine, serine and threonine metabolism; Cysteine and methionine metabolism; Lysine degradation; beta-Alanine metabolism; D-Amino acid metabolism; Glutathione metabolism; Glyoxylate and dicarboxylate metabolism; Butanoate metabolism; Pantothenate and CoA biosynthesis; Tropane, piperidine and pyridine alkaloid biosynthesis
